Vesicle trafficking > post-Golgi trafficking > target membrane fusion > regulation
Capsicum annuum, MapMan bin assignment (PLAZA 5.0)

Identifier: 22.3.5.2
Parent bin: Vesicle trafficking > post-Golgi trafficking > target membrane fusion
Child terms with annotated genes: Vesicle trafficking > post-Golgi trafficking > target membrane fusion > regulation > regulatory protein (VPS45) (1); Vesicle trafficking > post-Golgi trafficking > target membrane fusion > regulation > tethering factor (TNO1) (1); Vesicle trafficking > post-Golgi trafficking > target membrane fusion > regulation > regulatory ATPase (NSF/SEC18) (1); Vesicle trafficking > post-Golgi trafficking > target membrane fusion > regulation > regulatory protein (alpha-SNAP/SEC17) (5)

Vesicle trafficking > post-Golgi trafficking > target membrane fusion > regulation > regulatory protein (VPS45) (1):
CAN.G744.14

Vesicle trafficking > post-Golgi trafficking > target membrane fusion > regulation > tethering factor (TNO1) (1):
- CAN.G49.7

Vesicle trafficking > post-Golgi trafficking > target membrane fusion > regulation > regulatory ATPase (NSF/SEC18) (1):
CAN.G199.6

Vesicle trafficking > post-Golgi trafficking > target membrane fusion > regulation > regulatory protein (alpha-SNAP/SEC17) (5):
CAN.G1289.2, CAN.G1529.5, CAN.G203.28, CAN.G735.6, CAN.G957.4
